Organism: Oryza meridionalis

Inferred computationally, by protein orthology, from the curated rice pathway; names of forms and residue numbers follow that pathway's proteins.

Steps in order:

Reaction 1: Glutamate--cysteine ligase
Equation: L-Cys + L-Glu + ATP -> gGluCys + Pi + ADP
Location: cytosol
Catalysed by: OMERI05G02130, glutamate-cysteine ligase activity (EC 6.3.2.2)
Where:
  L-Cys = L-cysteine zwitterion
  L-Glu = L-glutamate(1-)
  gGluCys = L-gamma-glutamyl-L-cysteinate(1-)
Leads to: step 2

Reaction 2: glutathione synthetase
Equation: gGluCys + ATP + Gly -> GSH + Pi + ADP
Location: cytosol
Catalysed by: OMERI12G05410, glutathione synthase activity (EC 6.3.2.3)
Where:
  Gly = glycine zwitterion
  GSH = glutathionate(1-)

Members (2): OMERI05G02130, OMERI12G05410

Name of the pathway: Glutathione biosynthesis
Plant Reactome R-OME-1119483

Parent pathway: Cofactor biosyntheses